A KEGG organism pathway
Organism: Lactococcus garvieae Lg2 (Prokaryotes > Bacteria > Bacilli > Lactococcus)
Genes are placed on KEGG's reference pathway by orthology. The organism may not use every step.

[Interactions and regulation (reference wiring, genes placed by orthology)]
  Oxygen activates LCGL_0524 [ciaH].
  LCGL_0524 [ciaH] activates LCGL_0523 [ciaR] by phosphorylation.
  LCGL_1835 [luxS] is linked to R-THMF (relation type not given).

[Genes]
  LCGL_1835: conserved hypothetical protein [K07173; EC 4.4.1.21]
  LCGL_0127: putative glycosyltransferase [K12990; EC 2.4.1.-]
  LCGL_0063: Tyr-sensitive phospho-2-dehydro-deoxyheptonate aldolase [K01626; EC 2.5.1.54]
  LCGL_0460: conserved hypothetical protein [K09936]
  LCGL_0461: conserved hypothetical protein [K09936]
  LCGL_0524: two-component system sensor kinase [K14982; EC 2.7.13.3]
  LCGL_0523: two-component system regulator protein [K14983]
  LCGL_0216: oligopeptide ABC transporter substrate-binding subunit [K15580]
  LCGL_0217: oligopeptide ABC trasporter permease subunit [K15581]
  LCGL_0218: oligopeptide ABC trasporter permease subunit [K15582]
  LCGL_0219: oligopeptide ABC trasporter ATP-binding subunit [K15583]
  LCGL_0220: oligopeptide ABC trasporter ATP-binding subunit [K10823]
  LCGL_1845: competence factor [K12296]
  LCGL_0069: conserved hypothetical protein [K03217]
  LCGL_1597: conserved hypothetical protein [K03217]
  LCGL_0148: preprotein translocase subunit SecE [K03073]
  LCGL_0748: preprotein translocase subunit SecG [K03075]
  LCGL_0177: preprotein translocase subunit SecY [K03076]
  LCGL_1490: preprotein translocase YajC subunit [K03210]
  LCGL_1855: preprotein translocase [K03210]
  LCGL_0062: preprotein translocase subunit SecA [K03070; EC 7.4.2.8]
  LCGL_1090: truncated preprotein translocase SecA [K03070; EC 7.4.2.8]
  LCGL_0708: cell division protein FtsY [K03110]
  LCGL_0676: signal recognition particle protein [K03106; EC 3.6.5.4]

This pathway is Quorum sensing - Lactococcus garvieae Lg2.
KEGG pathway lgv02024
Class: Cellular Processes > Cellular community - prokaryotes
